Organism: Mus musculus (translated from human by orthology)
Evidence: text mining, prediction, high-throughput screens or automatic expansion of pathway diagrams; not curated as such by hand

Text-mined or predicted regulation:
- Bdnf (Neurotrophic factor BDNF precursor form) acts on [this gene product] [REACH, Sparser; PMID 23349925]
- Gast (Gastrin) acts on [this gene product] [REACH; PMID 25384047]
- Transcription factors without a cited paper, each regulates transcription of [this gene product]: Cebpa, Ctcf, E2f4, Egr1, Sox2, Stat1, Znf263 [PAZAR, DoRothEA confidence D]; E2f1, Nr3c1, Smarca4 [ENCODE-proximal]; Tfap2c [JASPAR, PAZAR, DoRothEA confidence C]
- Phosphorylation at Thr182 by Gsk3b [REACH, RLIMS-P, Sparser; PMID 18348280]; Bdnf [REACH, Sparser; PMID 23349925]; Gast [REACH; PMID 25384047]
- Phosphorylation at Ser186 by [this gene product] [RLIMS-P; PMID 18348280]
- Phosphorylation at Thr322 by Camk1 [Sparser; PMID 33861845]
- Phosphorylation at Ser437 by Mapk14 [PhosphoNetworks]
- Phosphorylation at Ser644 by Stk11 [PhosphoNetworks]

Target: Sik1
Identifier: Q60670
Protein name: Serine/threonine-protein kinase SIK1